L-methionine biosynthesis via salvage pathway in Tunturiibacter empetritectus

Class: Amino-acid biosynthesis. Proteins placed by automatic annotation (unreviewed entries).

Sub-pathway: S-methyl-5-thio-alpha-D-ribose 1-phosphate from S-methyl-5'-thioadenosine (phosphorylase route)
Step 1 of 1: S-methyl-5'-thioadenosine phosphorylase (EC 2.4.2.28). Genes: mtnP (HDF08_000723, A0A852VGR6)
  S-methyl-5'-thioadenosine + phosphate = 5-(methylsulfanyl)-alpha-D-ribose 1-phosphate + adenine [RHEA:11852]

Sub-pathway: L-methionine from S-methyl-5-thio-alpha-D-ribose 1-phosphate
Step 1 of 6: S-methyl-5-thioribose-1-phosphate isomerase (EC 5.3.1.23). Genes: mtnA (HDF08_001088, A0A852VCL3)
  5-(methylsulfanyl)-alpha-D-ribose 1-phosphate = 5-(methylsulfanyl)-D-ribulose 1-phosphate [RHEA:19989]
